A KEGG organism pathway
Organism: Astur gentilis (Northern goshawk) (Eukaryotes > Animals > Birds > Accipitriformes)
Derived from the reference map by orthology, which does not show that the pathway is active here.
Only part of this genome's gene assignments is listed here.

[Interactions and regulation (reference wiring, genes placed by orthology)]
  CHRM3 group (CHRM3, CHRM5, ADRB1, ADRB2, ADRB3, DRD1, HRH2, HTR4, HTR5A, HTR6, HTR7, ADORA2A, ADORA2B, DRD5, 126053009 [HRH2], 126044193 [HTR5], 126053289 [HTR7], 126042477 [DRD5], 126051387 [DRD5]) activates GNAS/GNAL.
  GNAS/GNAL activates ADCY1 group (ADCY1, ADCY2, ADCY3, ADCY7, ADCY8, ADCY9).
  ADCY1 group is linked to PRKACB/126043167 [PKA] via 3',5'-Cyclic AMP.
  PRKACB/126043167 [PKA] inhibits PLN by phosphorylation.
  PLN inhibits ATP2A1/ATP2A3/ATP2A2.
  ATP2A1/ATP2A3/ATP2A2 is linked to Calcium cation (relation type not given).
  Calcium cation is linked to PLCD1/PLCD3/PLCD4 and MCU (relation type not given).
  PLCD1/PLCD3/PLCD4 is linked to ITPR1/ITPR2/ITPR3 via D-myo-Inositol 1,4,5-trisphosphate.
  PLCD1/PLCD3/PLCD4 is linked to PRKCA/PRKCB via Diacylglycerol.
  ITPR1/ITPR2/ITPR3 is linked to Calcium cation (relation type not given).
  PRKCA/PRKCB is linked to Calcium cation (relation type not given).
  ATP2B1 group (ATP2B1, ATP2B2, 126035176 [ATP2B], 126051931 [ATP2B]) is linked to Calcium cation (relation type not given).
  STIM1/STIM2 activates ORAI2/126040992 [ORAI1].
  ORAI2/126040992 [ORAI1] is linked to Calcium cation (relation type not given).
  SLN inhibits ATP2A1/ATP2A3/ATP2A2.
  The complex of VDAC1/VDAC2/VDAC3 + PPIF + SLC25A4/SLC25A31/SLC25A6 is linked to Calcium cation (relation type not given).
  TNNC1/TNNC2 is linked to Calcium cation (relation type not given).
  CACNA1C group (CACNA1C, CACNA1D, CACNA1F, CACNA1S) is linked to Calcium cation (relation type not given).
  CACNA1C group activates RYR1/RYR2/RYR3.
  RYR1/RYR2/RYR3 is linked to Calcium cation (relation type not given).
  CACNA1A/CACNA1B/CACNA1E is linked to Calcium cation (relation type not given).
  CACNA1G/CACNA1H/CACNA1I is linked to Calcium cation (relation type not given).
  CHRNA7 group (CHRNA7, GRIN1, GRIN2A, GRIN2B, GRIN2C, GRIN3A, GRIN3B, P2RX1, P2RX3, P2RX4, P2RX5, P2RX6, P2RX7, 126036486 [CHRNA7], 126034873 [GRIN2D]) is linked to Calcium cation (relation type not given).
  PHKG1 binds CALML4.
  CALML4 activates MYLK group (MYLK, MYLK3, MYLK2, MYLK4, 126038782 [MYLK]), PDE1A/PDE1C/PDE1B and ADCY1/ADCY3/ADCY8.
  CALML4 is linked to Calcium cation (relation type not given).
  CALML4 binds NOS1/NOS2/NOS3.
  PPP3CB group (PPP3CB, PPP3CA, PPP3CC, PPP3R1) binds CALML4.
  PPP3CB group activates NFATC1/NFATC2/NFATC3 and TFEB by dephosphorylation.
  CAMK1D group (CAMK1D, CAMK1, CAMK1G, CAMK2G, CAMK2D, CAMK2A, CAMK2B, CAMK4, 126041759 [CAMK4]) binds CALML4.
  EGF group (EGF, TGFA, PDGFA, PDGFB, PDGFD, PDGFC, FGF1, FGF2, FGF4, FGF19, FGF23, VEGFA, VEGFC, VEGFD, NGF, HGF, MST1) activates EGFR group (EGFR, ERBB2, ERBB3, ERBB4, PDGFRA, PDGFRB, FGFR1, FGFR2, FGFR3, FGFR4, FLT1, FLT4, KDR, NTRK1, NTRK2, NTRK3, MET, MST1R, RET, 126050133 [FLT1], 126035573 [NTRK2]).
  EGFR group activates PLCG1/PLCG2/126049489 [PLCG1].
  PLCG1/PLCG2/126049489 [PLCG1] is linked to ITPR1/ITPR2/ITPR3 via D-myo-Inositol 1,4,5-trisphosphate.
  PLCG1/PLCG2/126049489 [PLCG1] is linked to PRKCA/PRKCB via Diacylglycerol.
  F2R group (F2R, BDKRB1, BDKRB2, CHRM2, CHRM3, ADRA1A, ADRA1B, ADRA1D, HRH1, HTR2B, HTR2A, HTR2C, AGTR1, GRPR, CCKAR, CCKBR, CXCR4, EDNRA, EDNRB, NTSR1, TACR1, TACR2, TACR3, AVPR1A, AVPR1B, OXTR, LHCGR, PTGER3, PTGFR, TBXA2R, PTAFR, TRHR, CYSLTR1, CYSLTR2, GRM1, GRM5, 126050081 [EDNRB], 126045827 [TRHR]) activates GNA11/126035475 [GNAQ]/126036383 [GNA14].
  GNA11/126035475 [GNAQ]/126036383 [GNA14] activates PLCB3 group (PLCB3, PLCB1, PLCB4, PLCB2).
  PLCB3 group is linked to ITPR1/ITPR2/ITPR3 via D-myo-Inositol 1,4,5-trisphosphate.
  PLCB3 group is linked to PRKCA/PRKCB via Diacylglycerol.
  PLCE1 is linked to ITPR1/ITPR2/ITPR3 via D-myo-Inositol 1,4,5-trisphosphate.
  PLCE1 is linked to PRKCA/PRKCB via Diacylglycerol.
  PLCE1 is linked to 3',5'-Cyclic AMP (relation type not given).
  PLCZ1 is linked to ITPR1/ITPR2/ITPR3 via D-myo-Inositol 1,4,5-trisphosphate.
  PLCZ1 is linked to PRKCA/PRKCB via Diacylglycerol.
  CASQ1/CASQ2 binds the complex of TRDN + 126035803 [ASPH]/126050521 [ASPH] + RYR1/RYR2/RYR3.
  PTK2B is linked to Calcium cation (relation type not given).
  126034378 [CD38] is linked to RYR1/RYR2/RYR3 via Cyclic ADP-ribose.
  126034378 [CD38] is linked to ATP and NADH (relation type not given).
  126034378 [CD38] is linked to TPCN1/TPCN2 via Nicotinic acid adenine dinucleotide phosphate.
  TPCN1/TPCN2 is linked to Calcium cation (relation type not given).
  SPHK2/SPHK1 is linked to Sphingosine 1-phosphate (relation type not given).
  1-Phosphatidyl-1D-myo-inositol 3,5-bisphosphate is linked to TPCN1/TPCN2 and MCOLN1/MCOLN2/MCOLN3 (relation type not given).
  MCOLN1/MCOLN2/MCOLN3 is linked to Calcium cation (relation type not given).
  ITPKA/ITPKB is linked to Calcium cation (relation type not given).

[Genes]
  126035803: aspartyl/asparaginyl beta-hydroxylase-like [K00476; EC 1.14.11.16]
  126050521: aspartyl/asparaginyl beta-hydroxylase-like [K00476; EC 1.14.11.16]
  PHKG1 (126039833): phosphorylase b kinase gamma catalytic chain, skeletal muscle/heart isoform [K00871; EC 2.7.11.19]
  126038782: myosin light chain kinase, smooth muscle-like isoform X1 [K00907; EC 2.7.11.18]
  MYLK (126039981): myosin light chain kinase, smooth muscle isoform X1 [K00907; EC 2.7.11.18]
  MYLK3 (126040469): myosin light chain kinase 3 isoform X1 [K00907; EC 2.7.11.18]
  MYLK2 (126045851): myosin light chain kinase 2, skeletal/cardiac muscle [K00907; EC 2.7.11.18]
  MYLK4 (126048575): myosin light chain kinase family member 4 [K00907; EC 2.7.11.18]
  ITPKA (126049215): inositol-trisphosphate 3-kinase A isoform X1 [K00911; EC 2.7.1.127]
  ITPKB (126052656): inositol-trisphosphate 3-kinase B [K00911; EC 2.7.1.127]
  PLCG1 (126045429): 1-phosphatidylinositol 4,5-bisphosphate phosphodiesterase gamma-1 isoform X1 [K01116; EC 3.1.4.11]
  126049489: 1-phosphatidylinositol 4,5-bisphosphate phosphodiesterase gamma-1-like [K01116; EC 3.1.4.11]
  126034378: ADP-ribosyl cyclase/cyclic ADP-ribose hydrolase 1-like [K01242; EC 3.2.2.6, 2.4.99.20]
  CALML4 (126044113): calmodulin-like protein 4 isoform X1 [K02183]
  NGF (126052489): nerve growth factor, beta [K02582]
  PRKCA (126043361): protein kinase C alpha type isoform X1 [K02677; EC 2.7.11.13]
  NTRK1 (126040546): high affinity nerve growth factor receptor isoform X1 [K03176; EC 2.7.10.1]
  F2R (126036039): proteinase-activated receptor 1 isoform X1 [K03914]
  BDKRB1 (126050440): LOW QUALITY PROTEIN: B1 bradykinin receptor [K03915]
  BDKRB2 (126050647): B2 bradykinin receptor [K03916]
  CHRM2 (126047899): muscarinic acetylcholine receptor M2 isoform X1 [K04130]
  CHRM3 (126051551): muscarinic acetylcholine receptor M3 [K04131]
  CHRM5 (126049209): muscarinic acetylcholine receptor M5 [K04133]
  ADRA1A (126051557): alpha-1A adrenergic receptor [K04135]
  ADRA1B (126050801): alpha-1B adrenergic receptor [K04136]
  ADRA1D (126034173): alpha-1D adrenergic receptor [K04137]
  ADRB1 (126043249): beta-1 adrenergic receptor isoform X1 [K04141]
  ADRB2 (126051149): beta-2 adrenergic receptor isoform X1 [K04142]
  ADRB3 (126051726): beta-3 adrenergic receptor [K04143]
  DRD1 (126050823): D(1A) dopamine receptor [K04144]
  HRH1 (126049698): histamine H1 receptor [K04149]
  HRH2 (126050979): histamine H2 receptor [K04150]
  126053009: octopamine receptor-like [K04150]
  HTR2B (126039860): 5-hydroxytryptamine receptor 2B [K04157]
  HTR2A (126045251): 5-hydroxytryptamine receptor 2A [K04157]
  HTR2C (126050095): 5-hydroxytryptamine receptor 2C [K04157]
  HTR4 (126050804): 5-hydroxytryptamine receptor 4 isoform X1 [K04160]
  HTR5A (126037879): 5-hydroxytryptamine receptor 5A [K04161]
  126044193: 5-hydroxytryptamine receptor 5A-like [K04161]
  HTR6 (126040912): 5-hydroxytryptamine receptor 6 [K04162]
  HTR7 (126042479): 5-hydroxytryptamine receptor 7 isoform X1 [K04163]
  126053289: 5-hydroxytryptamine receptor 7-like [K04163]
  AGTR1 (126039603): type-1 angiotensin II receptor [K04166]
  GRPR (126052892): gastrin-releasing peptide receptor [K04169]
  CXCR4 (126042565): C-X-C chemokine receptor type 4 [K04189]
  CCKAR (126036119): cholecystokinin receptor type A [K04194]
  CCKBR (126048339): gastrin/cholecystokinin type B receptor [K04195]
  EDNRA (126044828): endothelin-1 receptor [K04197]
  EDNRB (126045184): endothelin receptor type B [K04198]
  126050081: endothelin receptor type B-like isoform X1 [K04198]
  NTSR1 (126045709): neurotensin receptor type 1 [K04211]
  TACR1 (126051737): substance-P receptor [K04222]
  TACR2 (126042627): substance-K receptor [K04223]
  TACR3 (126045017): neuromedin-K receptor isoform X1 [K04224]
  AVPR1A (126044361): vasopressin V1a receptor [K04226]
  AVPR1B (126052104): vasopressin V1b receptor [K04227]
  OXTR (126049729): oxytocin receptor [K04229]
  LHCGR (126052685): LOW QUALITY PROTEIN: lutropin-choriogonadotropic hormone receptor [K04248]
  PTGER3 (126041864): prostaglandin E2 receptor EP3 subtype [K04260]
  PTGFR (126042238): prostaglandin F2-alpha receptor isoform X1 [K04262]
  TBXA2R (126042085): thromboxane A2 receptor [K04264]
  ADORA2A (126041399): adenosine receptor A2a isoform X1 [K04266]
  ADORA2B (126039976): adenosine receptor A2b [K04267]
  PTAFR (126046870): platelet-activating factor receptor [K04279]
  126045827: thyrotropin-releasing hormone receptor-like [K04282]
  TRHR (126051013): thyrotropin-releasing hormone receptor isoform X1 [K04282]
  CYSLTR1 (126050336): cysteinyl leukotriene receptor 1 [K04322]
  CYSLTR2 (126045196): cysteinyl leukotriene receptor 2 [K04323]
  CACNA1A (126042843): voltage-dependent calcium channel P/Q type alpha-1A [K04344]
  PRKACB (126042137): cAMP-dependent protein kinase catalytic subunit beta isoform X1 [K04345; EC 2.7.11.11]
  126043167: cAMP-dependent protein kinase catalytic subunit alpha isoform X1 [K04345; EC 2.7.11.11]
  PPP3CB (126042553): serine/threonine-protein phosphatase 2B catalytic subunit beta isoform isoform X1 [K04348; EC 3.1.3.16]
  PPP3CA (126044753): protein phosphatase 3 catalytic subunit alpha isoform X1 [K04348; EC 3.1.3.16]
  PPP3CC (126051420): serine/threonine-protein phosphatase 2B catalytic subunit gamma isoform isoform X1 [K04348; EC 3.1.3.16]
  EGF (126044935): pro-epidermal growth factor isoform X1 [K04357]
  FGF4 (126047178): fibroblast growth factor 4 [K04358]
  PDGFA (126034072): platelet-derived growth factor subunit A isoform X1 [K04359]
  126035573: BDNF/NT-3 growth factors receptor-like [K04360; EC 2.7.10.1]
  NTRK2 (126036174): BDNF/NT-3 growth factors receptor isoform X1 [K04360; EC 2.7.10.1]
  EGFR (126045454): epidermal growth factor receptor isoform X1 [K04361; EC 2.7.10.1]
  FGFR1 (126051549): fibroblast growth factor receptor 1 isoform X1 [K04362; EC 2.7.10.1]
  PDGFRA (126051775): platelet-derived growth factor receptor alpha isoform X1 [K04363; EC 2.7.10.1]
  NFATC1 (126048721): nuclear factor of activated T-cells, cytoplasmic 1 isoform X1 [K04446]
  CAMK2G (126042437): calcium/calmodulin-dependent protein kinase type II subunit gamma isoform X1 [K04515; EC 2.7.11.17]
  CAMK2D (126045012): calcium/calmodulin-dependent protein kinase type II subunit delta isoform X1 [K04515; EC 2.7.11.17]
  CAMK2A (126050962): calcium/calmodulin-dependent protein kinase type II subunit alpha isoform X1 [K04515; EC 2.7.11.17]
  CAMK2B (126051460): calcium/calmodulin-dependent protein kinase type II subunit beta isoform X1 [K04515; EC 2.7.11.17]
  GRM1 (126038614): metabotropic glutamate receptor 1 isoform X1 [K04603]
  GRM5 (126048428): metabotropic glutamate receptor 5 isoform X1 [K04604]
  GNAS (126045341): guanine nucleotide-binding protein G(s) subunit alpha [K04632]
  GNAL (126051274): guanine nucleotide-binding protein G(olf) subunit alpha [K04633]
  126035475: guanine nucleotide-binding protein G(q) subunit alpha isoform X1 [K04634]
  GNA11 (126041819): guanine nucleotide-binding protein subunit alpha-11 [K04635]
  126036383: guanine nucleotide-binding protein subunit alpha-14 [K04636]
  SPHK2 (126035035): sphingosine kinase 2 [K04718; EC 2.7.1.91]
  SPHK1 (126044038): sphingosine kinase 1 [K04718; EC 2.7.1.91]
  126036486: neuronal acetylcholine receptor subunit alpha-7-like isoform X1 [K04809]
  CHRNA7 (126043962): CHRNA7-FAM7A fusion protein [K04809]
  CACNA1B (126052201): voltage-dependent calcium channel N type alpha-1B [K04849]
  CACNA1C (126047933): voltage-dependent calcium channel L type alpha-1C [K04850]
  CACNA1D (126049719): voltage-dependent calcium channel L type alpha-1D [K04851]
  CACNA1E (126042280): voltage-dependent calcium channel R type alpha-1E [K04852]
  CACNA1F (126035178): voltage-dependent calcium channel L type alpha-1F [K04853]
  CACNA1G (126043524): voltage-dependent calcium channel T type alpha-1G [K04854]
  CACNA1H (126034014): voltage-dependent calcium channel T type alpha-1H [K04855]
  CACNA1I (126047908): voltage-dependent calcium channel T type alpha-1I [K04856]
  CACNA1S (126052405): voltage-dependent calcium channel L type alpha-1S [K04857]
  ITPR1 (126049978): inositol 1,4,5-triphosphate receptor type 1 [K04958]
  ITPR2 (126047976): inositol 1,4,5-triphosphate receptor type 2 [K04959]
  ITPR3 (126052517): inositol 1,4,5-triphosphate receptor type 3 [K04960]
  RYR1 (126035734): ryanodine receptor 1 [K04961]
  RYR2 (126051404): ryanodine receptor 2 [K04962]
  RYR3 (126049208): ryanodine receptor 3 [K04963]
  MCOLN1 (126042435): mucolipin 1 [K04992]
  MCOLN2 (126042134): mucolipin 2 [K04993]
  MCOLN3 (126042323): mucolipin 3 [K04994]
  ERBB2 (126038617): receptor tyrosine-protein kinase erbB-2 isoform X1 [K05083; EC 2.7.10.1]
  ERBB3 (126046433): receptor tyrosine-protein kinase erbB-3 isoform X1 [K05084; EC 2.7.10.1]
  ERBB4 (126042224): receptor tyrosine-protein kinase erbB-4 isoform X1 [K05085; EC 2.7.10.1]
  PDGFRB (126050952): platelet-derived growth factor receptor beta [K05089; EC 2.7.10.1]
  FGFR2 (126042619): fibroblast growth factor receptor 2 isoform X1 [K05093; EC 2.7.10.1]
  FGFR3 (126035046): fibroblast growth factor receptor 3 isoform X1 [K05094; EC 2.7.10.1]
  FGFR4 (126051018): fibroblast growth factor receptor 4 isoform X1 [K05095; EC 2.7.10.1]
  FLT1 (126048371): vascular endothelial growth factor receptor 1 isoform X1 [K05096; EC 2.7.10.1]
  126050133: vascular endothelial growth factor receptor kdr-like isoform X1 [K05096; EC 2.7.10.1]
  FLT4 (126051092): vascular endothelial growth factor receptor 3 isoform X1 [K05097; EC 2.7.10.1]
  KDR (126051770): vascular endothelial growth factor receptor 2 [K05098; EC 2.7.10.1]
  MET (126044569): hepatocyte growth factor receptor [K05099; EC 2.7.10.1]
  MST1R (126049742): macrophage-stimulating protein receptor isoform X1 [K05100; EC 2.7.10.1]
  NTRK3 (126043896): NT-3 growth factor receptor isoform X1 [K05101; EC 2.7.10.1]
  RET (126042563): proto-oncogene tyrosine-protein kinase receptor Ret [K05126; EC 2.7.10.1]
  GRIN1 (126052514): glutamate receptor ionotropic, NMDA 1 isoform X1 [K05208]
  GRIN2A (126053360): glutamate receptor ionotropic, NMDA 2A isoform X1 [K05209]
  GRIN2B (126034414): glutamate receptor ionotropic, NMDA 2B [K05210]
  GRIN2C (126044090): glutamate receptor ionotropic, NMDA 2C [K05211]
  126034873: glutamate receptor ionotropic, NMDA 2D-like [K05212]
  GRIN3A (126036404): glutamate receptor ionotropic, NMDA 3A isoform X1 [K05213]
  GRIN3B (126041736): glutamate receptor ionotropic, NMDA 3B [K05214]
  P2RX1 (126039214): P2X purinoceptor 1 isoform X1 [K05215]
  P2RX3 (126046983): P2X purinoceptor 3 isoform X1 [K05217]
  P2RX4 (126041145): P2X purinoceptor 4 isoform X1 [K05218]
  P2RX5 (126039613): P2X purinoceptor 5 isoform X1 [K05219]
  P2RX7 (126041365): LOW QUALITY PROTEIN: P2X purinoceptor 7 [K05220]
  P2RX6 (126040900): P2X purinoceptor 6 isoform X1 [K05221]
  VEGFA (126051504): vascular endothelial growth factor A isoform X1 [K05448]
  VEGFC (126037563): vascular endothelial growth factor C isoform X1 [K05449]
  VEGFD (126052894): vascular endothelial growth factor D [K05449]
  PDGFD (126048418): platelet-derived growth factor D isoform X1 [K05450]
  PDGFC (126052801): platelet-derived growth factor C [K05450]
  HGF (126044501): hepatocyte growth factor isoform X1 [K05460]
  DRD5 (126035780): D(1B) dopamine receptor [K05840]
  126042477: D(1)-like dopamine receptor [K05840]
  126051387: D(1) dopamine receptor-like [K05840]
  ATP2B1 (126034356): plasma membrane calcium-transporting ATPase 1 isoform X1 [K05850; EC 7.2.2.10]
  126035176: plasma membrane calcium-transporting ATPase 3-like [K05850; EC 7.2.2.10]
  ATP2B2 (126049580): plasma membrane calcium-transporting ATPase 2 isoform X1 [K05850; EC 7.2.2.10]
  126051931: plasma membrane calcium-transporting ATPase 4-like isoform X1 [K05850; EC 7.2.2.10]
  PLN (126046059): phospholamban [K05852]
  ATP2A1 (126037514): sarcoplasmic/endoplasmic reticulum calcium ATPase 1 [K05853; EC 7.2.2.10]
  ATP2A3 (126039205): LOW QUALITY PROTEIN: sarcoplasmic/endoplasmic reticulum calcium ATPase 3 [K05853; EC 7.2.2.10]
  ATP2A2 (126040478): sarcoplasmic/endoplasmic reticulum calcium ATPase 2 isoform X1 [K05853; EC 7.2.2.10]
  PLCD1 (126037842): 1-phosphatidylinositol 4,5-bisphosphate phosphodiesterase delta-1 isoform X1 [K05857; EC 3.1.4.11]
  PLCD3 (126038786): 1-phosphatidylinositol 4,5-bisphosphate phosphodiesterase delta-3 [K05857; EC 3.1.4.11]
  PLCD4 (126044536): 1-phosphatidylinositol 4,5-bisphosphate phosphodiesterase delta-4 [K05857; EC 3.1.4.11]
  PLCB3 (126034086): LOW QUALITY PROTEIN: 1-phosphatidylinositol 4,5-bisphosphate phosphodiesterase beta-3 [K05858; EC 3.1.4.11]
  PLCB1 (126038741): 1-phosphatidylinositol 4,5-bisphosphate phosphodiesterase beta-1 isoform X1 [K05858; EC 3.1.4.11]
  PLCB4 (126038742): 1-phosphatidylinositol 4,5-bisphosphate phosphodiesterase beta-4 isoform X1 [K05858; EC 3.1.4.11]
  PLCB2 (126047421): 1-phosphatidylinositol 4,5-bisphosphate phosphodiesterase beta-2 isoform X1 [K05858; EC 3.1.4.11]
  PLCG2 (126040423): 1-phosphatidylinositol 4,5-bisphosphate phosphodiesterase gamma-2 isoform X1 [K05859; EC 3.1.4.11]
  PLCE1 (126042468): 1-phosphatidylinositol 4,5-bisphosphate phosphodiesterase epsilon-1 isoform X1 [K05860; EC 3.1.4.11]
  PLCZ1 (126047693): 1-phosphatidylinositol 4,5-bisphosphate phosphodiesterase zeta-1 [K05861; EC 3.1.4.11]
  VDAC1 (126050941): voltage-dependent anion channel protein 1 [K05862]
  SLC25A4 (126036924): ADP/ATP translocase 1 [K05863]
  SLC25A31 (126045032): LOW QUALITY PROTEIN: ADP/ATP translocase 4 [K05863]
  SLC25A6 (126053049): ADP/ATP translocase 3 [K05863]
  TNNC1 (126049574): troponin C, slow skeletal and cardiac muscles [K05865]
  CAMK4 (126035845): calcium/calmodulin-dependent protein kinase type IV [K05869; EC 2.7.11.17]
  126041759: calcium/calmodulin-dependent protein kinase type IV-like [K05869; EC 2.7.11.17]
  PTK2B (126046526): protein-tyrosine kinase 2-beta isoform X1 [K05871; EC 2.7.10.2]
  PPP3R1 (126038433): serine/threonine-protein phosphatase 2B regulatory subunit [K06268]
  ADCY1 (126048595): adenylate cyclase type 1 [K08041; EC 4.6.1.1]
  ADCY2 (126048732): adenylate cyclase type 2 isoform X1 [K08042; EC 4.6.1.1]
  ADCY3 (126046636): adenylate cyclase type 3 [K08043; EC 4.6.1.1]
  ADCY7 (126041284): adenylate cyclase type 7 isoform X1 [K08047; EC 4.6.1.1]
  ADCY8 (126050151): adenylate cyclase type 8 isoform X1 [K08048; EC 4.6.1.1]
  ADCY9 (126033989): adenylate cyclase type 9 isoform X1 [K08049; EC 4.6.1.1]
  TGFA (126051696): transforming growth factor, alpha [K08774]
  CAMK1D (126044581): calcium/calmodulin-dependent protein kinase type 1D [K08794; EC 2.7.11.17]
  CAMK1 (126049604): calcium/calmodulin-dependent protein kinase type 1 [K08794; EC 2.7.11.17]
  CAMK1G (126052348): calcium/calmodulin-dependent protein kinase type 1G isoform X1 [K08794; EC 2.7.11.17]
  PPIF (126042574): peptidyl-prolyl cis-trans isomerase F, mitochondrial isoform X1 [K09565; EC 5.2.1.8]
  TNNC2 (126045561): troponin C, skeletal muscle [K12042]
  NOS1 (126041320): nitric oxide synthase, brain [K13240; EC 1.14.13.39]
  NOS2 (126039417): nitric oxide synthase, inducible [K13241; EC 1.14.13.39]
  NOS3 (126037657): nitric oxide synthase, endothelial [K13242; EC 1.14.13.39]
  PDE1A (126040574): dual specificity calcium/calmodulin-dependent 3',5'-cyclic nucleotide phosphodiesterase 1A isoform X1 [K13755; EC 3.1.4.17]
  PDE1C (126045791): dual specificity Calcium/calmodulin-dependent 3',5'-cyclic nucleotide phosphodiesterase 1C isoform X1 [K13755; EC 3.1.4.17]
  PDE1B (126046384): dual specificity calcium/calmodulin-dependent 3',5'-cyclic nucleotide phosphodiesterase 1B [K13755; EC 3.1.4.17]
  TPCN2 (126047335): two pore calcium channel protein 2 [K14077]
  VDAC2 (126043153): voltage-dependent anion channel protein 2 [K15040]
  VDAC3 (126051575): voltage-dependent anion channel protein 3 [K15041]
  TFEB (126052325): transcription factor EB [K15590]
  126040992: calcium release-activated calcium channel protein 1 [K16056]
  ORAI2 (126039217): calcium release-activated calcium channel protein 2 [K16057]
  STIM1 (126048483): stromal interaction molecule 1 [K16059]
  TPCN1 (126040710): two pore calcium channel protein 1 [K16896]
  NFATC2 (126045483): nuclear factor of activated T-cells, cytoplasmic 2 isoform X1 [K17332]
  NFATC3 (126040608): nuclear factor of activated T-cells, cytoplasmic 3 isoform X1 [K17333]
  PDGFB (126047905): platelet-derived growth factor subunit B [K17386]
  STIM2 (126036038): stromal interaction molecule 2 [K18196]
  FGF1 (126050933): fibroblast growth factor 1 [K18496]
  FGF2 (126044714): fibroblast growth factor 2 [K18497]
  PRKCB (126034325): protein kinase C beta type isoform X1 [K19662; EC 2.7.11.13]
  MCU (126043116): calcium uniporter protein, mitochondrial [K20858]
  FGF23 (126047877): fibroblast growth factor 23 [K22428]
  FGF19 (126047160): fibroblast growth factor 19 [K22603]
  SLN (126048473): sarcolipin [K22642]
  MST1 (126049750): hepatocyte growth factor-like protein isoform X1 [K23441]
  CASQ2 (126048954): calsequestrin 2 [K23445]
  TRDN (126046143): triadin [K23449]
  CASQ1 (126040664): calsequestrin 1 [K23468]

The pathway described above: Calcium signaling pathway - Astur gentilis (Northern goshawk)
KEGG pathway agen04020
Class: Environmental Information Processing > Signal transduction
